Protoheme biosynthesis in Nocardia stercoris

Class: Porphyrin-containing compound metabolism. Proteins placed by automatic annotation (unreviewed entries).

Member: coproporphyrinogen III oxidase (coproporphyrin-forming) (EC 1.3.3.15). Genes: EBN03_22825 (A0A3M2L049)
  coproporphyrinogen III + 3 O2 = coproporphyrin III + 3 H2O2 [RHEA:43436]
Member: coproporphyrin ferrochelatase (EC 4.99.1.9). Genes: cpfC (EBN03_22120, A0A3M2KYZ9)
  Fe-coproporphyrin III + 2 H(+) = coproporphyrin III + Fe(2+) [RHEA:49572]
